One subsystem of AGORA2 Enterobacteriaceae bacterium 9 2 54FAA, a genome-scale metabolic model of Enterobacteriaceae bacterium 9 2 54FAA, version 2.01: 3 reactions and 4 genes.

1. Aminobutyraldehyde Dehydrogenase, EC 1.2.1.-, 1.2.1.19, 1.2.1.3
   4-Aminobutanal + H2O + NAD+ -> 4-Aminobutanoate + 2 H+ + NADH  (cytosol)
   Genes: 469613.3.peg.13 or 469613.3.peg.3551 or 469613.3.peg.8

2. 4-Aminobutyraldehyde:nad[c]+ oxidoreductase, EC 1.2.1.3
   4-Aminobutanal + H2O + NADP+ <-> 4-Aminobutanoate + 2 H+ + NADPH  (cytosol)
   Genes: 469613.3.peg.3551

3. Aspartate 1-Decarboxylase, EC 4.1.1.11, 4.1.1.15
   L-aspartate + H+ -> beta-alanine + CO2  (cytosol)
   Genes: 469613.3.1618.peg

Genes: 469613.3.peg.13, 469613.3.peg.3551, 469613.3.peg.8, 469613.3.1618.peg

Subsystem: Beta-alanine metabolism